CDP-diacylglycerol biosynthesis in Candidatus Pantoea floridensis

Class: Phospholipid metabolism. Proteins placed by automatic annotation (unreviewed entries).

Sub-pathway: CDP-diacylglycerol from sn-glycerol 3-phosphate
Step 1 of 3: glycerol-3-phosphate 1-O-acyltransferase (EC 2.3.1.15). Genes: plsB (SAMN06273570_1463, A0A286BSQ6)
  sn-glycerol 3-phosphate + an acyl-CoA = a 1-acyl-sn-glycero-3-phosphate + CoA [RHEA:15325]
Step 2 of 3: 1-acylglycerol-3-phosphate O-acyltransferase (EC 2.3.1.51). Genes: SAMN06273570_2441 (A0A286BVB0)
  a 1-acyl-sn-glycero-3-phosphate + an acyl-CoA = a 1,2-diacyl-sn-glycero-3-phosphate + CoA [RHEA:19709]
Step 3 of 3: phosphatidate cytidylyltransferase (EC 2.7.7.41). Genes: SAMN06273570_1024 (A0A286BRD2), SAMN06273570_3612 (A0A286BYE9)
  a 1,2-diacyl-sn-glycero-3-phosphate + CTP + H(+) = a CDP-1,2-diacyl-sn-glycerol + diphosphate [RHEA:16229]
